L-kynurenine degradation in Orthonyx spaldingii

Class: Amino-acid degradation. Proteins placed by automatic annotation (unreviewed entries).

Sub-pathway: kynurenate from L-kynurenine
Step 1 of 2: kynurenine--oxoglutarate transaminase (EC 2.6.1.7); cysteine-S-conjugate beta-lyase (EC 4.4.1.13); kynurenine--glyoxylate transaminase (EC 2.6.1.63). Genes: Kyat3 (ORTSPA_R00153, A0A7K8GPK0)
  L-kynurenine + 2-oxoglutarate = kynurenate + L-glutamate + H2O [RHEA:65560]
  an S-substituted L-cysteine + H2O = a thiol + pyruvate + NH4(+) [RHEA:18121]
  L-kynurenine + glyoxylate = kynurenate + glycine + H2O [RHEA:65896]
  3-hydroxy-L-kynurenine + glyoxylate = xanthurenate + glycine + H2O [RHEA:65900]
